Organism: Cardamine hirsuta
Source: MapMan bin assignment (PLAZA 5.0)

Genes assigned to this bin (1):
- CARHR083050

MapMan bin: Protein modification > phosphorylation > TKL protein kinase superfamily > receptor-like protein kinase (RLCK-II)
Identifier: 18.4.1.33
Parent bin: Protein modification > phosphorylation > TKL protein kinase superfamily
